Organism: Streptomyces gardneri. Proteins placed by automatic annotation (unreviewed entries).

Member: glycine hydroxymethyltransferase (EC 2.1.2.1). Genes: glyA_1 (SGA01_24330, A0A4Y3RIU4), glyA_2 (SGA01_25430, A0A4Y3RJ53)
  (6R)-5,10-methylene-5,6,7,8-tetrahydrofolate + glycine + H2O = (6S)-5,6,7,8-tetrahydrofolate + L-serine [RHEA:15481]
Member: methylenetetrahydrofolate reductase (NADH) (EC 1.5.1.54); methylenetetrahydrofolate reductase [NAD(P)H] (EC 1.5.1.20). Genes: SGA01_23260 (A0A4Y3RFY9), SGA01_40390 (A0A4Y3RM85)
  (6S)-5-methyl-5,6,7,8-tetrahydrofolate + NAD(+) = (6R)-5,10-methylene-5,6,7,8-tetrahydrofolate + NADH + H(+) [RHEA:19821]
Member: methylenetetrahydrofolate dehydrogenase (NADP(+)) (EC 1.5.1.5); methenyltetrahydrofolate cyclohydrolase (EC 3.5.4.9). Genes: folD_2 (SGA01_20130, A0A4Y3RHM1)
  (6R)-5,10-methylene-5,6,7,8-tetrahydrofolate + NADP(+) = (6R)-5,10-methenyltetrahydrofolate + NADPH [RHEA:22812]
  (6R)-5,10-methenyltetrahydrofolate + H2O = (6R)-10-formyltetrahydrofolate + H(+) [RHEA:23700]
Member: methenyltetrahydrofolate cyclohydrolase (EC 3.5.4.9); methylenetetrahydrofolate dehydrogenase (NADP(+)) (EC 1.5.1.5). Genes: folD_1 (SGA01_15900, A0A4Y3RE24)
  (6R)-5,10-methenyltetrahydrofolate + H2O = (6R)-10-formyltetrahydrofolate + H(+) [RHEA:23700]
  (6R)-5,10-methylene-5,6,7,8-tetrahydrofolate + NADP(+) = (6R)-5,10-methenyltetrahydrofolate + NADPH [RHEA:22812]

Pathway: tetrahydrofolate interconversion (one-carbon metabolism) in Streptomyces gardneri.
